# Vancomycin resistance - Thermosipho africanus
KEGG pathway taf01502
Organism: Thermosipho africanus (Prokaryotes > Bacteria > Thermotogota > Thermosipho)
Projected from a reference pathway through KEGG orthologs, so not all of it need apply to this organism.
Class: Human Diseases > Drug resistance: antimicrobial

## Genes
  THA_298: D-alanine-D-alanine ligase family protein [K01921; EC 6.3.2.4]
  THA_792: D-alanine--D-alanine ligase [K01921; EC 6.3.2.4]
  THA_1306: alr alanine racemase [K01775; EC 5.1.1.1]
  THA_790: UDP-N-acetylmuramyl pentapeptide synthase [K01929; EC 6.3.2.10]
  mraY (THA_901): phospho-N-acetylmuramoyl-pentapeptide-transferase [K01000; EC 2.7.8.13]
  THA_1149: UDP-N-acetylglucosamine--N-acetylmuramyl-(pentapeptide)pyrophosphoryl-undecaprenol N-acetylglucosamine transferase [K02563; EC 2.4.1.227]
